L-threonine degradation via oxydo-reductase pathway in Emcibacter nanhaiensis

Class: Amino-acid degradation. Proteins placed by automatic annotation (unreviewed entries).

Sub-pathway: glycine from L-threonine
Step 1 of 2: L-threonine 3-dehydrogenase (EC 1.1.1.103). Genes: tdh (FIV46_04845, A0A501PM11)
  L-threonine + NAD(+) = (2S)-2-amino-3-oxobutanoate + NADH + H(+) [RHEA:13161]
Step 2 of 2: glycine C-acetyltransferase (EC 2.3.1.29). Genes: kbl (FIV46_04850, A0A501PM06)
  glycine + acetyl-CoA = (2S)-2-amino-3-oxobutanoate + CoA [RHEA:20736]
